Organism: Arabidopsis thaliana
Source: MapMan bin assignment (MapMan store resource 532)

Topoisomerase-VI complex (5):
AT1G60460, ATSPO11-1, BIN4, RHL1, SPO11-2

Accessory protein (1):
PRD1

Accessory protein (1):
- MPS1 (multipolar spindle 1)

Accessory protein (1):
PRD3

Accessory protein (1):
- DFO (uncharacterized protein)

MapMan bin: Cell division > meiotic recombination > meiotic double strand break initiation
Identifier: 13.3.2
Parent bin: Cell division > meiotic recombination
Child terms with annotated genes: Cell division > meiotic recombination > meiotic double strand break initiation > meiotic topoisomerase-VI complex (5); Cell division > meiotic recombination > meiotic double strand break initiation > accessory protein (PRD1/MEI1) (1); Cell division > meiotic recombination > meiotic double strand break initiation > accessory protein (PRD2/MEI4) (1); Cell division > meiotic recombination > meiotic double strand break initiation > accessory protein (PRD3/PAIR1) (1); Cell division > meiotic recombination > meiotic double strand break initiation > accessory protein (DFO) (1)
